Pyridoxal 5'-phosphate salvage in Fusarium poae

Class: Cofactor metabolism. Proteins placed by automatic annotation (unreviewed entries).

Other members. Genes: FPOA_11146 (A0A1B8AG32), FPOA_09186 (A0A1B8AQR2)
